Fatty Acid Metabolism in Geodermatophilus obscurus DSM 43160
Subsystem of EMBL GEMs Geodermatophilus obscurus DSM 43160, a genome-scale metabolic model of Geodermatophilus obscurus DSM 43160. It holds 7 reactions and 2 genes.
The model file names no subsystems; reactions are grouped by the subsystem or pathway that their identifiers have in BiGG, VMH, KEGG or MetaCyc, so a group may be only a fragment of its pathway.

1. Palmitoyl CoA desaturase  n C160CoA   n C161CoA, EC 1.14.19.1
   H+ + NADPH + O2 + Palmitoyl-CoA (n-C16:0CoA) -> 2 H2O + Hexadecenoyl-CoA (n-C16:1CoA) + NADP+  (cytosol)
   Genes: WP_012951011.1

2. FAO10
   ATP + 9 CoA + 7 FAD + 8 H2O + 8 NAD+ + Octadecenoate (n-C18:1) -> 9 Acetyl-CoA + AMP + 7 FADH2 + 8 H+ + 8 NADH + Diphosphate  (cytosol)

3. Fatty acid synthase  n C140, EC 2.3.1.85
   Dodecanoate (n-C12:0) + 3 H+ + Malonyl-CoA + 2 NADPH -> CO2 + CoA + H2O + 2 NADP+ + Tetradecanoate (n-C14:0)  (cytosol)
   Genes: WP_012949532.1

4. PLCD
   H2O + Phosphatidyl 1D myo inositol -> 1,2-Diacyl-sn-glycerol (dihexadecanoyl, n-C16:0) + H+ + 1D-myo-Inositol 1-phosphate  (cytosol)

5. PLIPA1E160, EC 3.1.1.32
   H2O + Phosphatidylethanolamine (dihexadecanoyl, n-C16:0) -> 2-Acyl-sn-glycero-3-phosphoethanolamine (n-C16:0) + H+ + Hexadecanoate (n-C16:0)  (cytosol)

6. PLIPA1E180, EC 3.1.1.32
   H2O + Phosphatidylethanolamine (dioctadecanoyl, n-C18:0) -> 2-Acyl-sn-glycero-3-phosphoethanolamine (n-C18:0) + H+ + Octadecanoate (n-C18:0)  (cytosol)

7. FAS200
   3 H+ + Malonyl-CoA + 2 NADPH + Octadecanoate (n-C18:0) -> CO2 + CoA + H2O + 2 NADP+ + Arachidic acid  (cytosol)